Polypeptide chain elongation in Nonomuraea pusilla

Class: Protein biosynthesis. Proteins placed by automatic annotation (unreviewed entries).

Other members. Genes: efp (SAMN05660976_02109, A0A1H7NMK3)
